EMBL GEMs Anoxybacillus amylolyticus DSM 15939: genome-scale metabolic model of Anoxybacillus amylolyticus DSM 15939
Built automatically with CarveMe from the RefSeq genome (Machado et al. 2018, PMID 30192979).

The model has 1321 reactions, 978 metabolites and 696 genes. Metabolites by compartment: cytosol 708, extracellular space 141, periplasm 129.
The model file names no subsystems; reactions are grouped by the subsystem or pathway that their identifiers have in BiGG, VMH, KEGG or MetaCyc, so a group may be only a fragment of its pathway.

Subsystems (reactions, genes):
- Exchange and demand reactions: 141, 0
- Cell Envelope Biosynthesis: 100, 39
- Glycerophospholipid metabolism: 92, 10
- Cofactor and Prosthetic Group Biosynthesis: 89, 87
- Nucleotide Salvage Pathway: 84, 49
- Alternate Carbon Metabolism: 68, 52
- Transport, Inner Membrane: 63, 23
- Transport: 61, 76
- Transport, Outer Membrane Porin: 59, 1
- Membrane Lipid Metabolism: 49, 21
- Transport, extracellular: 28, 19
- Arginine and proline metabolism: 27, 31
- Inorganic Ion Transport and Metabolism: 24, 5
- Amino acids and related molecules: 23, 22
- Tyrosine, Tryptophan, and Phenylalanine Metabolism: 21, 23
- Reactions with no subsystem: 20, 17
- Valine, leucine, and isoleucine metabolism: 19, 15
- Transport, Outer Membrane: 18, 1
- Methionine Metabolism: 18, 11
- Purine and Pyrimidine Biosynthesis: 17, 22
- Glycolysis / Gluconeogenesis: 17, 26
- Cysteine Metabolism: 13, 14
- Threonine and Lysine Metabolism: 13, 17
- Oxidative Phosphorylation: 12, 11
- Pyruvate metabolism: 10, 11
- Citric Acid Cycle: 10, 15
- Nucleotides and nucleic acids: 9, 7
- Carbohydrates and related molecules: 9, 8
- Glycine and Serine Metabolism: 9, 10
- Histidine metabolism: 8, 9
- Folate Metabolism: 8, 8
- Pentose phosphate pathway: 8, 7
- 4 hydroxyphenylacetate catabolism: 7, 4
- Valine, leucine and isoleucine degradation: 7, 8
- Anaplerotic Reactions: 7, 8
- Lipids: 6, 7
- Amino Acid Metabolism: 6, 4
- Alanine and Aspartate Metabolism: 6, 8
- NAD Metabolism: 6, 4
- Coenzymes and prosthetic groups: 5, 5
- Pyrimidine metabolism: 5, 4
- Nucleotide Metabolism: 4, 4
- Murein Recycling: 4, 6
- Sulfur metabolism: 4, 2
- Energy Metabolism: 4, 4
- Glyoxylate and dicarboxylate metabolism: 4, 7
- Nitrogen metabolism: 4, 2
- Lipopolysaccharide Biosynthesis / Recycling: 4, 0
- Fatty Acid Degradation: 3, 8
- Methylglyoxal Metabolism: 3, 5
- Butanoate metabolism: 3, 3
- Membrane bioenergetics: 3, 8
- Purine metabolism: 3, 3
- Fatty acid activation: 3, 3
- Galactose metabolism: 3, 1
- Glutamate metabolism: 3, 5
- Glyoxylate Metabolism: 3, 2
- Murein Biosynthesis: 3, 3
- TCA cycle: 3, 7
- Tyrosine metabolism: 2, 2
- Vitamins and Cofactor Biosynthesis: 2, 2
- Propanoate metabolism: 2, 5
- Glycerolipid metabolism: 2, 4
- Tryptophan metabolism: 2, 3
- Aromatic Compound degradation: 2, 1
- Riboflavin metabolism: 2, 2
- Fructose and mannose metabolism: 2, 2
- Central Metabolism: 2, 1
- Biomass and maintenance functions: 2, 3
- Gluconeogenesis: 2, 0
- Ubiquinone and other terpenoid-quinone biosynthesis: 1, 1
- Benzoate degradation: 1, 1
- Urea cycle and metabolism of amino groups: 1, 1
- Aminosugars metabolism: 1, 0
- Alternate Carbon, Butanediol Metabolism: 1, 3
- Pyruvate Met: 1, 1
- Purine metabolism (De novo): 1, 2
- Redox Metabolism: 1, 1
- ATP-driven transport: 1, 3
- Other Amino Acid Metabolism: 1, 1
- Folate biosynthesis: 1, 1
- Respiratory chain: 1, 0
- Glycolysis: 1, 0
- Glycine, serine and threonine metabolism: 1, 2
- One carbon pool by folate: 1, 2
- Calvin cycle/Pentose phosphate pathway: 1, 0
- Glutathione metabolism: 1, 1
- Terpenoid backbone biosynthesis: 1, 1
- Starch and sucrose metabolism: 1, 2
- Photosynthesis: 1, 1
- Inositol phosphate metabolism: 1, 0
- 1 2 Propanediol Catabolism: 1, 1
- Inositol Metabolism: 1, 1
- Respiration: 1, 1
- Putative Transporters: 1, 1
- Raffinose Metabolism: 1, 2
- Alternate Carbon source: 1, 2
- Nucleotides: 1, 1
- Oxidoreduction of electron transfer metabolites: 1, 1
- SUCC transport: 1, 1
- SUC transport: 1, 0
- Phosphate and sulfur: 1, 2
- Lipopolysaccharide biosynthesis: 1, 1
- Cofactor and Prosthetic Group Metabolism: 1, 5
- Aminosugar metabolism: 1, 1
- UREA CYCLE: 1, 0

Biomass reaction Biomass reaction: 0.000215957 10-Formyltetrahydrofolate + 0.497466 L-Alanine + 0.000215957 S-Adenosyl-L-methionine + 0.286451 L-Arginine + 0.233442 L-Asparagine + 0.233442 L-Aspartate + 52.4155 ATP + 0.00504062 Calcium + 0.00504062 Chloride + 0.000557809 Coenzyme A + 9.68419e-05 Co2+ + 0.129292 CTP + 0.000686609 Cu2+ + 0.0886878 L-Cysteine + 0.0253397 DATP + 0.0261638 DCTP + 0.0261638 DGTP + 0.0253397 DTTP + 0.000215957 Flavin adenine dinucleotide oxidized + 0.00650293 Fe2+ + 0.00756142 Fe3+ + 0.254849 L-Glutamine + 0.254849 L-Glutamate + 0.59329 Glycine + 0.208303 GTP + 47.0666 H2O + 0.0917461 L-Histidine + 0.281354 L-Isoleucine + 0.189029 Potassium + 0.436303 L-Leucine + 0.332324 L-Lysine + 0.148832 L-Methionine + 0.00840103 Magnesium + 0.000215957 5,10-Methylenetetrahydrofolate + 0.000669178 Mn2+ + 9.68419e-05 Menaquinol 8 + 0.00177318 Nicotinamide adenine dinucleotide + 0.000432883 Nicotinamide adenine dinucleotide phosphate + 0.179414 L-Phenylalanine + 0.214074 L-Proline + 0.000215957 Pyridoxal 5'-phosphate + 0.000215957 Riboflavin + 0.208977 L-Serine + 0.004201 Sulfate + 0.000215957 5,6,7,8-Tetrahydrofolate + 0.000215957 Thiamine diphosphate + 0.245675 L-Threonine + 0.0550478 L-Tryptophan + 0.133541 L-Tyrosine + 0.0968419 Undecaprenyl-diphospho-N-acetylmuramoyl-(N-acetylglucosamine)-L-ala-D-glu-meso-2,6-diaminopimeloyl-D-ala-D-ala + 0.139553 UTP + 0.409798 L-Valine + 0.000330231 Zinc => 52.2462 ADP + 52.2462 H+ + 52.242 Phosphate + 0.749462 Diphosphate